A KEGG organism pathway
Organism: Clavispora lusitaniae CBS 6936 (Eukaryotes > Fungi > Ascomycetes > Pichiomycetes)
Derived from the reference map by orthology, which does not show that the pathway is active here.

Interactions and regulation (reference wiring, genes placed by orthology):
  A9F13_14g01265 [iscS] activates A9F13_18g00495 [TST].
  A9F13_18g00495 [TST] activates A9F13_01g06413 [MOCS3].
  A9F13_04g00847 [CTU1] activates A9F13_01g01738 [CTU2].
  A9F13_14g01265 [iscS] activates A9F13_01g06413 [MOCS3].
  A9F13_07g01408 [URM1] activates A9F13_01g06413 [MOCS3] and A9F13_12g00803 [AHP1].

Genes:
  A9F13_14g01265: putative cysteine desulfurase [K04487; EC 2.8.1.7]
  A9F13_18g00495: putative thiosulfate sulfurtransferase [K01011; EC 2.8.1.1, 2.8.1.2]
  A9F13_07g01408: putative ubiquitin-related modifier 1 [K12161]
  A9F13_01g06413: putative adenylyltransferase and sulfurtransferase [K11996; EC 2.7.7.80, 2.8.1.11]
  A9F13_04g00847: putative cytoplasmic tRNA 2-thiolation protein [K14168; EC 2.7.7.-]
  A9F13_01g01738: putative cytoplasmic tRNA 2-thiolation protein [K14169]
  A9F13_12g00803: putative peroxiredoxin type-2 [K14171; EC 1.11.1.24]

This pathway is Sulfur relay system - Clavispora lusitaniae CBS 6936.
KEGG pathway clus04122
Class: Genetic Information Processing > Folding, sorting and degradation
